# RNA biosynthesis > RNA polymerase II-dependent transcription > transcription termination > R-loop removal > R-loop reader protein (ALBA1/2)

Organism: Spirodela polyrhiza
Source: MapMan bin assignment (MapMan store resource 545)

Genes assigned to this bin (4):
- spipo8g0029600
- spipo3g0092700
- spipo21g0003100
- spipo24g0019800

Identifier: 15.3.6.2.1
Parent bin: RNA biosynthesis > RNA polymerase II-dependent transcription > transcription termination > R-loop removal
